Multi-process regulation > calcium-dependent signalling
Amborella trichopoda, MapMan bin assignment (PLAZA 5.0)

Identifier: 27.7
Parent bin: Multi-process regulation
Child terms with annotated genes: Multi-process regulation > calcium-dependent signalling > calcium sensor (CaM) (3); Multi-process regulation > calcium-dependent signalling > calcium sensor (CML) (34); Multi-process regulation > calcium-dependent signalling > SnRK2-interacting calcium sensor activities (4); Multi-process regulation > calcium-dependent signalling > calcium sensor and kinase (CPK) (12); Multi-process regulation > calcium-dependent signalling > calcium sensor and kinase (CCaMK) (1); Multi-process regulation > calcium-dependent signalling > CBL-CIPK calcium sensor and kinase complex (19)

Multi-process regulation > calcium-dependent signalling > calcium sensor (CaM) (3):
- ATR1096G116
- ATR0829G062
- ATR0598G216

Multi-process regulation > calcium-dependent signalling > calcium sensor (CML) (34):
ATR0681G294, ATR0697G240, ATR0829G062, ATR0100G064, ATR0605G202, ATR0349G003, ATR0564G224, ATR0829G175, ATR0776G091, ATR0621G004, ATR0665G653, ATR0584G185, ATR1096G116, ATR0068G038, ATR0349G001, ATR0598G216, ATR0757G043, ATR0751G041, ATR1145G044, ATR0810G171, ATR0721G118, ATR1102G007, ATR0730G007, ATR0684G088, ATR0675G001,
ATR1127G073, ATR0564G478, ATR0197G015, ATR0820G163, ATR0603G005, ATR0824G241, ATR0349G002, ATR0661G213, ATR0807G211

Multi-process regulation > calcium-dependent signalling > SnRK2-interacting calcium sensor activities (4):
- ATR0606G003
- ATR0598G207
- ATR0598G352
- ATR0481G015

Multi-process regulation > calcium-dependent signalling > calcium sensor and kinase (CPK) (12):
- ATR0197G015
- ATR0332G066
- ATR0564G224
- ATR0584G185
- ATR0621G004
- ATR0661G213
- ATR0665G435
- ATR0681G294
- ATR0697G240
- ATR0794G133
- ATR0807G211
- ATR0810G287

Multi-process regulation > calcium-dependent signalling > calcium sensor and kinase (CCaMK) (1):
- ATR0307G069

Multi-process regulation > calcium-dependent signalling > CBL-CIPK calcium sensor and kinase complex (19):
ATR1120G082, ATR1096G137, ATR0681G047, ATR0665G152, ATR0602G126, ATR0602G077, ATR0012G067, ATR0580G284, ATR0693G279, ATR0796G002, ATR0681G098, ATR0800G058, ATR0012G010, ATR1089G053, ATR0602G247, ATR0739G194, ATR1098G079, ATR0579G152, ATR0749G044
